Pathway: Valine, leucine and isoleucine degradation - Clostridium hylemonae
KEGG pathway chyl00280
Organism: Clostridium hylemonae (Prokaryotes > Bacteria > Clostridia > Lachnoclostridium)
Derived from the reference map by orthology, which does not show that the pathway is active here.
Class: Metabolism > Amino acid metabolism

[Reactions]
  L-Leucine <=> 4-Methyl-2-oxopentanoate. L-Leucine + 2-Oxoglutarate <=> 4-Methyl-2-oxopentanoate + L-Glutamate (R01090, EC 2.6.1.42). Catalysed by branched-chain amino acid aminotransferase: ilvE (CE91St63_21750).
  Enzyme N6-(dihydrolipoyl)lysine => Enzyme N6-(lipoyl)lysine. Enzyme N6-(dihydrolipoyl)lysine + NAD+ <=> Enzyme N6-(lipoyl)lysine + NADH + H+ (R07618, EC 1.8.1.4). Catalysed by dihydrolipoyl dehydrogenase: CE91St63_09410, acoL (CE91St63_13400), CE91St63_30780.
  (S)-3-Hydroxy-3-methylglutaryl-CoA => Acetoacetate. (S)-3-Hydroxy-3-methylglutaryl-CoA <=> Acetyl-CoA + Acetoacetate (R01360, EC 4.1.3.4). Catalysed by hydroxymethylglutaryl-CoA lyase: CE91St63_12780.
  4-Methyl-2-oxopentanoate => 3-Methylbutanoyl-CoA. 4-Methyl-2-oxopentanoate + CoA + 2 Oxidized ferredoxin <=> 3-Methylbutanoyl-CoA + CO2 + 2 Reduced ferredoxin + H+ (R08566, EC 1.2.7.7). Catalysed by 2-oxoisovalerate ferredoxin oxidoreductase delta subunit: CE91St63_20520.
  (S)-Methylmalonate semialdehyde => Methylmalonate. (S)-Methylmalonate semialdehyde + NAD+ + H2O <=> Methylmalonate + NADH + H+ (R03869, EC 1.2.1.3). Catalysed by aldehyde dehydrogenase (NAD+): CE91St63_26390.
  L-Valine <=> 3-Methyl-2-oxobutanoic acid. L-Valine + 2-Oxoglutarate <=> 3-Methyl-2-oxobutanoic acid + L-Glutamate (R01214, EC 2.6.1.42). Catalysed by branched-chain amino acid aminotransferase: ilvE.
  3-Methyl-2-oxobutanoic acid => 2-Methylpropanoyl-CoA. 3-Methyl-2-oxobutanoic acid + CoA + 2 Oxidized ferredoxin <=> 2-Methylpropanoyl-CoA + CO2 + 2 Reduced ferredoxin + H+ (R07160, EC 1.2.7.7). Catalysed by 2-oxoisovalerate ferredoxin oxidoreductase delta subunit: CE91St63_20520.
  (S)-3-Methyl-2-oxopentanoic acid => (S)-2-Methylbutanoyl-CoA. (S)-3-Methyl-2-oxopentanoic acid + CoA + 2 Oxidized ferredoxin <=> (S)-2-Methylbutanoyl-CoA + CO2 + 2 Reduced ferredoxin + H+ (R08567, EC 1.2.7.7). Catalysed by 2-oxoisovalerate ferredoxin oxidoreductase delta subunit: CE91St63_20520.
  L-Isoleucine <=> (S)-3-Methyl-2-oxopentanoic acid. L-Isoleucine + 2-Oxoglutarate <=> (S)-3-Methyl-2-oxopentanoic acid + L-Glutamate (R02199, EC 2.6.1.42). Catalysed by branched-chain amino acid aminotransferase: ilvE.
